One subsystem of AGORA2 Staphylococcus xylosus ERR2221131, a genome-scale metabolic model of Staphylococcus xylosus ERR2221131, version 2.01: 5 reactions and 9 genes.

reaction | equation | compartment | EC | gene rule | PMID
8-amino-7-oxononanoate synthase | L-alanine + H+ + Pimeloyl-CoA ⇌ 8-Amino-7-oxononanoate + CO2 + CoA | cytosol | 2.3.1.47 | ERR2221131.contigs.RAST.CDS.2547 | -
adenosylmethionine-8-amino-7-oxononanoate transaminase | 8-Amino-7-oxononanoate + S-Adenosyl-L-methionine ⇌ S-Adenosyl-4-methylthio-2-oxobutanoate + 7,8-Diaminononanoate | cytosol | 2.6.1.62 | ERR2221131.contigs.RAST.CDS.2549 or ERR2221131.contigs.RAST.CDS.2769 | -
dethiobiotin synthase | ATP + CO2 + 7,8-Diaminononanoate → ADP + Dethiobiotin + 3 H+ + phosphate | cytosol | 6.3.3.3 | ERR2221131.contigs.RAST.CDS.2550 | -
Biotin synthase | S-Adenosyl-L-methionine + Dethiobiotin + Sulfur → Biotin + 5-Deoxyadenosine + H+ + L-methionine | cytosol | 2.8.1.6 | ERR2221131.contigs.RAST.CDS.2561 or ERR2221131.contigs.RAST.CDS.2548 | -
biotin-carboxyl-carrier-protein:carbon-dioxide ligase (ADP-forming) | Holocarboxylase (biotin covalent bound to Lys residue of apoC) + ATP + Bicarbonate → ADP + Carboxybiotin-carboxyl-carrier protein + H+ + phosphate | cytosol | - | ERR2221131.contigs.RAST.CDS.1723 and ERR2221131.contigs.RAST.CDS.1294 and ERR2221131.contigs.RAST.CDS.1293 and unknown gene | -

Genes: ERR2221131.contigs.RAST.CDS.2549, ERR2221131.contigs.RAST.CDS.2769, ERR2221131.contigs.RAST.CDS.2547, ERR2221131.contigs.RAST.CDS.1723, ERR2221131.contigs.RAST.CDS.1294, ERR2221131.contigs.RAST.CDS.1293, ERR2221131.contigs.RAST.CDS.2561, ERR2221131.contigs.RAST.CDS.2548, ERR2221131.contigs.RAST.CDS.2550

Subsystem: Biotin metabolism